AGORA2 Klebsiella aerogenes G7: Benzoate degradation
Organism: Klebsiella aerogenes G7
11 reactions and 13 genes.
Reactions are grouped by the subsystem they have in other AGORA2 strains.

1. 2-Oxo-2,5-dihydrofuran-5-acetate delta3-delat2-isomerase, EC 5.3.3.4
   Muconolactone ⇌ 5-Oxo-4,5-dihydrofuran-2-acetate  (cytoplasm)
   Genes: Klebsiella_aerogenes_G7__.RAST.CDS.1335

2. 3-oxoadipate enol-lactone hydrolase, EC 3.1.1.24
   5-Oxo-4,5-dihydrofuran-2-acetate + H2O → 3-Oxoadipate + H+  (cytoplasm)
   Genes: Klebsiella_aerogenes_G7__.RAST.CDS.1679

3. 4-oxalocrotonate tautomerase, EC 5.3.2.6
   2-Hydroxymuconate ⇌ 4-Oxalocrotonate  (cytoplasm)
   Genes: Klebsiella_aerogenes_G7__.RAST.CDS.1319

4. protocatechuate 3,4-dioxygenase, EC 1.13.11.3
   Protocatechuate + O2 → 3-Carboxy-cis,cis-muconate + 2 H+  (cytoplasm)
   Genes: Klebsiella_aerogenes_G7__.RAST.CDS.1258 or Klebsiella_aerogenes_G7__.RAST.CDS.1259

5. 2-Carboxy-2,5-dihydro-5-oxofuran-2-acetate lyase (decyclizing), EC 5.5.1.2
   2-Carboxy-2,5-dihydro-5-oxofuran-2-acetate ⇌ 3-Carboxy-cis,cis-muconate + H+  (cytoplasm)
   Genes: Klebsiella_aerogenes_G7__.RAST.CDS.1680

6. benzoate 1,2-dioxygenase, EC 1.14.12.10
   benzoate + H+ + NADH + O2 → cis-1,2-dihydroxycyclohexa-3,5-diene-1-carboxylate + NAD+  (cytoplasm)
   Genes: Klebsiella_aerogenes_G7__.RAST.CDS.1338 or Klebsiella_aerogenes_G7__.RAST.CDS.1337

7. 1,2-dihydrodihydroxybenzoate dehydrogenase, EC 1.3.1.25
   cis-1,2-dihydroxycyclohexa-3,5-diene-1-carboxylate + NAD+ → Catechol + CO2 + H+ + NADH  (cytoplasm)
   Genes: Klebsiella_aerogenes_G7__.RAST.CDS.1340

8. catechol 1,2-dioxygenase, EC 1.13.11.1
   Catechol + O2 → cis,cis-Muconate + H+  (cytoplasm)
   Genes: Klebsiella_aerogenes_G7__.RAST.CDS.1336

9. muconate cycloisomerase, EC 5.5.1.1
   cis,cis-Muconate + H+ ⇌ mucolactone  (cytoplasm)
   Genes: Klebsiella_aerogenes_G7__.RAST.CDS.1334

10. Benzoate 1,2-dioxygenase, NADP, EC 1.14.12.10
   benzoate + H+ + NADPH + O2 → cis-1,2-dihydroxycyclohexa-3,5-diene-1-carboxylate + NADP+  (cytoplasm)
   Genes: Klebsiella_aerogenes_G7__.RAST.CDS.1338 or Klebsiella_aerogenes_G7__.RAST.CDS.1337

11. 4-carboxymuconolactone decarboxylase, EC 4.1.1.44
   2-Carboxy-2,5-dihydro-5-oxofuran-2-acetate + H+ → 5-Oxo-4,5-dihydrofuran-2-acetate + CO2  (cytoplasm)
   Genes: Klebsiella_aerogenes_G7__.RAST.CDS.1678 or Klebsiella_aerogenes_G7__.RAST.CDS.1495

Genes: Klebsiella_aerogenes_G7__.RAST.CDS.1335, Klebsiella_aerogenes_G7__.RAST.CDS.1319, Klebsiella_aerogenes_G7__.RAST.CDS.1258, Klebsiella_aerogenes_G7__.RAST.CDS.1259, Klebsiella_aerogenes_G7__.RAST.CDS.1338, Klebsiella_aerogenes_G7__.RAST.CDS.1337, Klebsiella_aerogenes_G7__.RAST.CDS.1340, Klebsiella_aerogenes_G7__.RAST.CDS.1336, Klebsiella_aerogenes_G7__.RAST.CDS.1678, Klebsiella_aerogenes_G7__.RAST.CDS.1495, Klebsiella_aerogenes_G7__.RAST.CDS.1334, Klebsiella_aerogenes_G7__.RAST.CDS.1679, Klebsiella_aerogenes_G7__.RAST.CDS.1680